One subsystem of phaeogem Pylaiella littoralis, a genome-scale metabolic model of Pylaiella littoralis: 6 reactions and 6 genes.

1. ATP:thiamin pyrophosphotransferase
   thiamine + ATP → H+ + thiamine diphosphate + AMP  (cytosol)
   Genes: P_littoralis_Contig23_204_1

2. Thiamin hydrolase
   H2O + thiamine → H+ + 5-(2-hydroxyethyl)-4-methylthiazole + 4-amino-2-methyl-5-pyrimidinemethanol  (cytosol)
   Genes: (P_littoralis_Contig380_32_16) or (P_littoralis_Contig88_26_1) or (P_littoralis_Contig42_93_1)

3. ATP:4-amino-5-hydroxymethyl-2-methylpyrimidine 5-phosphotransferase
   ATP + 4-amino-2-methyl-5-pyrimidinemethanol → H+ + ADP + 4-amino-2-methyl-5-(phosphooxymethyl)pyrimidine  (cytosol)
   Genes: (P_littoralis_Contig42_93_1) or (P_littoralis_Contig88_26_1)

4. ATP:4-amino-2-methyl-5-phosphomethylpyrimidine phosphotransferase
   4-amino-2-methyl-5-(phosphooxymethyl)pyrimidine + ATP → 4-amino-2-methyl-5-(diphosphooxymethyl)pyrimidine + ADP  (cytosol)
   Genes: (P_littoralis_Contig42_93_1) or (P_littoralis_Contig88_26_1)

5. 2-Methyl-4-amino-5-hydroxymethylpyrimidine-diphosphate:4-methyl-5-
   4-methyl-5-(2-phosphooxyethyl)thiazole + 4-amino-2-methyl-5-(diphosphooxymethyl)pyrimidine + H+ → thiamine phosphate + diphosphate  (cytosol)
   Genes: (P_littoralis_Contig88_26_1) or (P_littoralis_Contig525_5_1)

6. ATP:4-methyl-5-(2-hydroxyethyl)-thiazole 2-phosphotransferase
   ATP + 5-(2-hydroxyethyl)-4-methylthiazole → H+ + ADP + 4-methyl-5-(2-phosphooxyethyl)thiazole  (cytosol)
   Genes: P_littoralis_Contig76_86_4

Genes: P_littoralis_Contig42_93_1, P_littoralis_Contig88_26_1, P_littoralis_Contig525_5_1, P_littoralis_Contig23_204_1, P_littoralis_Contig380_32_16, P_littoralis_Contig76_86_4

Subsystem: thiamine salvage IV (yeast)